Organism: Inquilinus limosus. Proteins placed by automatic annotation (unreviewed entries).

Sub-pathway: 2-dehydro-3-deoxy-D-gluconate from pectin
Step 4 of 5: 5-dehydro-4-deoxy-D-glucuronate isomerase (EC 5.3.1.17). Genes: kduI (BWR60_17305, A0A211ZLC7)
  5-dehydro-4-deoxy-D-glucuronate = 3-deoxy-D-glycero-2,5-hexodiulosonate [RHEA:23896]

Pathway: pectin degradation (glycan metabolism) in Inquilinus limosus.
